# Maturity onset diabetes of the young - Tachyglossus aculeatus (Australian echidna)
KEGG pathway tacu04950
Organism: Tachyglossus aculeatus (Australian echidna) (Eukaryotes > Animals > Mammals > Monotremata)
Genes are placed on KEGG's reference pathway by orthology. The organism may not use every step.
Only part of this genome's gene assignments is listed here.
Class: Human Diseases > Endocrine and metabolic disease

Interactions and regulation (reference wiring, genes placed by orthology)
* HHEX acts indirectly on PDX1.
* PDX1 induces expression of NR5A2.
* MNX1 acts indirectly on PDX1.
* ONECUT1 induces expression of PDX1.
* ONECUT1 induces expression of HNF1B.
* NKX2-2 acts indirectly on NKX6-1.
* FOXA2 induces expression of PDX1.
* PDX1 induces expression of NKX6-1 and HNF4A.
* HNF4A induces expression of PKLR and SLC2A2.
* MAFA induces expression of PDX1 and INS.
* PAX6 induces expression of PDX1, IAPP, GCK and INS.
* HNF1A induces expression of HNF4A, HNF4G and FOXA3.
* NKX2-2 induces expression of INS, GCK and IAPP.
* NEUROD1 induces expression of INS, GCK and IAPP.

Genes
* INS (119943512): insulin [K04526]
* HES4 (119928542): hairy and enhancer of split 1 [K06054]
* HES1 (119930612): hairy and enhancer of split 1 [K06054]
* HNF4A (119931698): hepatocyte nuclear factor 4-alpha [K07292]
* SLC2A2 (119926199): MFS transporter, SP family, solute carrier family 2 (facilitated glucose transporter), member 2 [K07593]
* PDX1 (119941629): insulin promoter factor 1 [K07594]
* MAFA (119940338): transcription factor MAFA [K07595]
* HHEX (119943459): homeobox protein HEX [K08024]
* MNX1 (119936386): homeobox protein HB9 [K08025]
* ONECUT1 (119931645): one cut domain, family member 1 (hepatocyte nuclear factor 6) [K08026]
* NR5A2 (119926956): nuclear receptor subfamily 5 group A member 2 [K08027]
* NKX2-2 (119930236): homeobox protein Nkx-2.2 [K08029]
* NKX6-1 (119947698): homeobox protein Nkx-6.1 [K08030]
* PAX6 (119943585): paired box protein 6 [K08031]
* PAX4 (119932860): paired box protein 4 [K08032]
* NEUROD1 (119932437): neurogenic differentiation factor 1 [K08033]
* HNF1B (119939639): transcription factor 2, hepatocyte nuclear factor 1-beta [K08034]
* FOXA2 (119930856): forkhead box protein A2, hepatocyte nuclear factor 3-beta [K08035]
* HNF1A (119942735): transcription factor 1, hepatocyte nuclear factor 1-alpha [K08036]
* HNF4G (119945473): hepatocyte nuclear factor 4-gamma [K08037]
* FOXA3 (119946032): forkhead box protein A3, hepatocyte nuclear factor 3-gamma [K08038]
* IAPP (119939539): islet amyloid polypeptide [K08039]
* BHLHA15 (119941881): class A basic helix-loop-helix protein 15 [K08040]
* PKLR (119947022): pyruvate kinase isozymes R/L [K12406; EC 2.7.1.40]
* GCK (119934110): glucokinase [K12407; EC 2.7.1.2]
* RFX6 (119942026): regulatory factor X 6 [K19521]
